# Cell wall organisation > cellulose > cellulose modification

Organism: Eragrostis curvula
Source: MapMan bin assignment (PLAZA 5.0)

Cell wall organisation > cellulose > cellulose modification > class-B endo-1,4-beta-glucanase (5):
EJB05_19909, EJB05_30806, EJB05_30814, EJB05_45379, EJB05_45398

Cell wall organisation > cellulose > cellulose modification > class-C endo-1,4-beta-glucanase (4):
EJB05_28035, EJB05_32620, EJB05_32976, EJB05_40126

Identifier: 21.1.3
Parent bin: Cell wall organisation > cellulose
Child terms with annotated genes: Cell wall organisation > cellulose > cellulose modification > class-B endo-1,4-beta-glucanase (5); Cell wall organisation > cellulose > cellulose modification > class-C endo-1,4-beta-glucanase (4)
